Multi-process regulation > UPR (Unfolded Protein Response) signalling > S1P/S2P-bZIP17/28 pathway > transcription factor protease (S2P)
Pisum sativum, MapMan bin assignment (PLAZA 5.0)

Identifier: 27.11.2.2
Parent bin: Multi-process regulation > UPR (Unfolded Protein Response) signalling > S1P/S2P-bZIP17/28 pathway

Genes assigned to this bin (1):
- Psat4g112640
